# Glutathione metabolism - Rhopalosiphum maidis (corn leaf aphid)
KEGG pathway rmd00480
Organism: Rhopalosiphum maidis (corn leaf aphid) (Eukaryotes > Animals > Insects > other Insecta)
Derived from the reference map by orthology, which does not show that the pathway is active here.
Class: Metabolism > Metabolism of other amino acids

## Glutathione biosynthesis, glutamate => glutathione (module M00118, complete in this genome)
1. L-Glutamate => gamma-L-Glutamyl-L-cysteine. ATP + L-Glutamate + L-Cysteine <=> ADP + Orthophosphate + gamma-L-Glutamyl-L-cysteine (R00894, EC 6.3.2.2). Catalysed by glutamate---cysteine ligase catalytic subunit: Gclc (113551029); glutamate---cysteine ligase regulatory subunit: Gclm (113555646).
2. gamma-L-Glutamyl-L-cysteine => Glutathione. ATP + gamma-L-Glutamyl-L-cysteine + Glycine <=> ADP + Orthophosphate + Glutathione (R00497, EC 6.3.2.3). Catalysed by glutathione synthase: 113555497.

## Further reactions
gamma-L-Glutamyl-L-cysteine => L-Cysteine + 5-Oxoproline. gamma-L-Glutamyl-L-cysteine <=> 5-Oxoproline + L-Cysteine (R02743, EC 4.3.2.9). Catalysed by gamma-glutamylcyclotransferase: 113560882.
5-Oxoproline => L-Glutamate. ATP + 5-Oxoproline + 2 H2O <=> ADP + Orthophosphate + L-Glutamate (R00251, EC 3.5.2.9). Catalysed by 5-oxoprolinase (ATP-hydrolysing): 113556554, 113555925.
Glutathione => Glutathione disulfide. Hydrogen peroxide + 2 Glutathione <=> Glutathione disulfide + 2 H2O (R00274, EC 1.11.1.9). Catalysed by glutathione peroxidase: 113555861.
Glutathione => Cys-Gly + L-Glutamate. Glutathione + H2O <=> Cys-Gly + L-Glutamate (R00494, EC 3.4.19.13). Catalysed by gamma-glutamyltranspeptidase / glutathione hydrolase / leukotriene-C4 hydrolase: 113551953, 113553376, 113551430, 113553098, 113553809, 113552110.
Cys-Gly => Glycine + L-Cysteine. Cys-Gly + H2O <=> L-Cysteine + Glycine (R00899, EC 3.4.11.2). Catalysed by aminopeptidase N: 113557551, 113550176, 113550252, 113559338, 113558183, 113550583, 113552894, 113548562.
Glutathione disulfide <=> Glutathione. Pyrimidodiazepine + Glutathione disulfide + H2O <=> 6-Pyruvoyltetrahydropterin + 2 Glutathione (R03984, EC 1.5.4.1). Catalysed by pyrimidodiazepine synthase: 113551979.
Glutathione + L-Amino acid => (5-L-Glutamyl)-L-amino acid + Cys-Gly. Glutathione + L-Amino acid <=> Cys-Gly + (5-L-Glutamyl)-L-amino acid (R01262, EC 2.3.2.2). Catalysed by gamma-glutamyltranspeptidase / glutathione hydrolase / leukotriene-C4 hydrolase: 113551953, 113553376, 113551430, 113553098, 113553809, 113552110.
(5-L-Glutamyl)-L-amino acid <=> 5-Oxoproline + L-Amino acid (R03749, EC 4.3.2.9). Catalysed by gamma-glutamylcyclotransferase: 113560882.
RX + Glutathione => R-S-Glutathione. RX + Glutathione <=> Halide + R-S-Glutathione (R03522, EC 2.5.1.18). Catalysed by glutathione S-transferase: 113556870, 113555531, 113551214, 113551071; prostaglandin-H2 D-isomerase / glutathione transferase: 113559315, 113550719, 113559431.
R-S-Glutathione => R-S-Cysteinylglycine + L-Glutamate. R-S-Glutathione + H2O <=> R-S-Cysteinylglycine + L-Glutamate (R03916, EC 2.3.2.2). Catalysed by gamma-glutamyltranspeptidase / glutathione hydrolase / leukotriene-C4 hydrolase: 113551953, 113553376, 113551430, 113553098, 113553809, 113552110.
R-S-Cysteinylglycine => S-Substituted L-cysteine + Glycine. R-S-Cysteinylglycine + H2O <=> S-Substituted L-cysteine + Glycine (R04951, EC 3.4.11.2). Catalysed by aminopeptidase N: 113557551, 113550176, 113550252, 113559338, 113558183, 113550583, 113552894, 113548562.
Glutathione <=> Cys-Gly + 5-Oxoproline (R11861, EC 4.3.2.7). Catalysed by glutathione-specific gamma-glutamylcyclotransferase: 113553045, 113551987.
Glutathione => Glutathione disulfide. 2 Glutathione + ROOH <=> Glutathione disulfide + H2O + ROH (R12578, EC 1.11.1.27). Catalysed by peroxiredoxin 6: 113554732.
Tryparedoxin => Tryparedoxin disulfide. 2'-Deoxyribonucleoside diphosphate + Tryparedoxin disulfide + H2O <=> Ribonucleoside diphosphate + Tryparedoxin (R08363, EC 1.17.4.1). Catalysed by ribonucleoside-diphosphate reductase subunit M1: 113549848, 113547936, 113551011; ribonucleoside-diphosphate reductase subunit M2: RnrS (113548163).
Trypanothione => Trypanothione disulfide. 2'-Deoxyribonucleoside diphosphate + Trypanothione disulfide + H2O <=> Ribonucleoside diphosphate + Trypanothione (R08364, EC 1.17.4.1). Catalysed by ribonucleoside-diphosphate reductase subunit M1: 113549848, 113547936, 113551011; ribonucleoside-diphosphate reductase subunit M2: RnrS.
NADP+ => NADPH. Isocitrate + NADP+ <=> 2-Oxoglutarate + CO2 + NADPH + H+ (R00267, EC 1.1.1.42). Catalysed by isocitrate dehydrogenase: 113555005, Idh (113554394).
NADP+ => NADPH. 6-Phospho-D-gluconate + NADP+ <=> D-Ribulose 5-phosphate + CO2 + NADPH + H+ (R01528, EC 1.1.1.44). Catalysed by 6-phosphogluconate dehydrogenase: Pgd (113550639).
NADP+ => NADPH. beta-D-Glucose 6-phosphate + NADP+ <=> D-Glucono-1,5-lactone 6-phosphate + NADPH + H+ (R02736, EC 1.1.1.363, 1.1.1.49). Catalysed by glucose-6-phosphate 1-dehydrogenase: Zw (113559064).
L-Ornithine => Putrescine. L-Ornithine <=> Putrescine + CO2 (R00670, EC 4.1.1.17). Catalysed by ornithine decarboxylase: 113549949.
Putrescine => Spermidine. S-Adenosylmethioninamine + Putrescine <=> 5'-Methylthioadenosine + Spermidine (R01920, EC 2.5.1.16). Catalysed by spermidine synthase: 113548064, 113554932.
Cadaverine => Aminopropylcadaverine. S-Adenosylmethioninamine + Cadaverine <=> 5'-Methylthioadenosine + Aminopropylcadaverine (R08359, EC 2.5.1.16). Catalysed by spermidine synthase: 113548064, 113554932.

## Modules complete in this genome
Glutathione biosynthesis, glutamate => glutathione (M00118)
